Organism: Mycolicibacterium elephantis DSM 44368. Proteins placed by automatic annotation (unreviewed entries).

Sub-pathway: iminoaspartate from L-aspartate (oxidase route)
Step 1 of 1: L-aspartate oxidase (EC 1.4.3.16). Genes: MELE44368_05025 (A0A439DPL0)
  L-aspartate + O2 = iminosuccinate + H2O2 [RHEA:25876]

Sub-pathway: nicotinate D-ribonucleotide from nicotinate
Step 1 of 1: nicotinate phosphoribosyltransferase (EC 6.3.4.21). Genes: MELE44368_19865 (A0A439DTW1)
  5-phospho-alpha-D-ribose 1-diphosphate + nicotinate + ATP + H2O = nicotinate beta-D-ribonucleotide + ADP + phosphate + diphosphate [RHEA:36163]

Sub-pathway: nicotinate D-ribonucleotide from quinolinate
Step 1 of 1: nicotinate-nucleotide diphosphorylase (carboxylating) (EC 2.4.2.19). Genes: MELE44368_05030 (A0A439DPM5)
  nicotinate beta-D-ribonucleotide + CO2 + diphosphate = quinolinate + 5-phospho-alpha-D-ribose 1-diphosphate + 2 H(+) [RHEA:12733]

Sub-pathway: deamido-NAD(+) from nicotinate D-ribonucleotide
Step 1 of 1: nicotinate-nucleotide adenylyltransferase (EC 2.7.7.18). Genes: nadD (MELE44368_08715, A0A439DLK7)
  nicotinate beta-D-ribonucleotide + ATP + H(+) = deamido-NAD(+) + diphosphate [RHEA:22860]

Sub-pathway: NAD(+) from deamido-NAD(+) (L-Gln route)
Step 1 of 1: NAD(+) synthase (glutamine-hydrolyzing) (EC 6.3.5.1). Genes: nadE (MELE44368_08770, A0A439DLM8)
  deamido-NAD(+) + L-glutamine + ATP + H2O = L-glutamate + AMP + diphosphate + NAD(+) + H(+) [RHEA:24384]

Not placed at a step:
Other members. Genes: MELE44368_05020 (A0A439DPH7)

Pathway: NAD(+) biosynthesis (cofactor biosynthesis) in Mycolicibacterium elephantis DSM 44368.
